Organism: Nilaparvata lugens. Proteins placed by automatic annotation (unreviewed entries).

Sub-pathway: L-threonine from L-aspartate
Step 1 of 5: aspartate kinase (EC 2.7.2.4). Genes: A0A1S6KZF1
  L-aspartate + ATP = 4-phospho-L-aspartate + ADP [RHEA:23776]

Pathway: L-threonine biosynthesis (amino-acid biosynthesis) in Nilaparvata lugens.
